# Cytoskeleton organisation > actin and tubulin folding > CCT chaperonin folding complex > subunit zeta (CCT6)

Organism: Glycine max
Source: MapMan bin assignment (PLAZA 5.0)

Genes assigned to this bin (2):
- LOC100809943 (T-complex protein 1 subunit zeta 1)
- LOC100811946 (T-complex protein 1 subunit zeta 1)

Identifier: 20.3.1.6
Parent bin: Cytoskeleton organisation > actin and tubulin folding > CCT chaperonin folding complex
